Fatty acid biosynthesis in Malassezia sympodialis ATCC 42132

Class: Lipid metabolism. Proteins placed by automatic annotation (unreviewed entries).

Member: very-long-chain (3R)-3-hydroxyacyl-CoA dehydratase (EC 4.2.1.134). Genes: MSYG_2890 (M5EAL7)
  a very-long-chain (3R)-3-hydroxyacyl-CoA = a very-long-chain (2E)-enoyl-CoA + H2O [RHEA:45812]
Member: very-long-chain 3-oxoacyl-CoA reductase (EC 1.1.1.330). Genes: MSYG_0299 (A0A1M8A0L6)
  a very-long-chain (3R)-3-hydroxyacyl-CoA + NADP(+) = a very-long-chain 3-oxoacyl-CoA + NADPH + H(+) [RHEA:48680]
